# Nitrogen metabolism - Syntrophotalea acetylenivorans
KEGG pathway pef00910
Organism: Syntrophotalea acetylenivorans (Prokaryotes > Bacteria > Thermodesulfobacteriota > Syntrophotalea)
Genes are placed on KEGG's reference pathway by orthology. The organism may not use every step.
Class: Metabolism > Energy metabolism

Reactions
  Nitrogen => Ammonia. 16 ATP + Nitrogen + 8 Reduced ferredoxin + 8 H+ + 16 H2O <=> 16 Orthophosphate + 16 ADP + 8 Oxidized ferredoxin + 2 Ammonia + Hydrogen (R05185, EC 1.18.6.1). Catalysed by nitrogenase molybdenum-iron protein alpha chain: A7E78_00845; nitrogenase iron protein NifH: A7E78_00840; nitrogenase molybdenum-iron protein beta chain: A7E78_00850.
  Nitrite => Ammonia. Ammonia + 2 H2O + 6 Ferricytochrome c <=> Nitrite + 6 Ferrocytochrome c + 6 H+ (R05712, EC 1.7.2.2). Catalysed by nitrite reductase (cytochrome c-552): A7E78_13595; cytochrome c nitrite reductase small subunit: A7E78_13590.
  Ammonia => L-Glutamine. ATP + L-Glutamate + Ammonia <=> ADP + Orthophosphate + L-Glutamine (R00253, EC 6.3.1.2). Catalysed by glutamine synthetase: A7E78_03405.
  L-Glutamate <=> Ammonia. L-Glutamate + NAD+ + H2O <=> 2-Oxoglutarate + Ammonia + NADH + H+ (R00243, EC 1.4.1.2, 1.4.1.3). Catalysed by glutamate dehydrogenase (NAD(P)+): A7E78_05010; glutamate dehydrogenase: A7E78_03680.
  L-Glutamate <=> Ammonia. L-Glutamate + NADP+ + H2O <=> 2-Oxoglutarate + Ammonia + NADPH + H+ (R00248, EC 1.4.1.13, 1.4.1.3). Catalysed by glutamate dehydrogenase (NAD(P)+): A7E78_05010; glutamate synthase (NADPH) large chain: A7E78_12335, A7E78_08105, A7E78_03920; glutamate synthase (NADPH) small chain: A7E78_08305, A7E78_07215, A7E78_03915.
  L-Glutamine => L-Glutamate. 2 L-Glutamate + NADP+ <=> L-Glutamine + 2-Oxoglutarate + NADPH + H+ (R00114, EC 1.4.1.13). Catalysed by glutamate synthase (NADPH) large chain: A7E78_12335, A7E78_08105, A7E78_03920; glutamate synthase (NADPH) small chain: A7E78_08305, A7E78_07215, A7E78_03915.
  CO2 => HCO3-. HCO3- + H+ <=> CO2 + H2O (R10092, EC 4.2.1.1). Catalysed by carbonic anhydrase: A7E78_06790.
  Hydroxylamine => Ammonia. Ammonia + NAD+ + H2O <=> Hydroxylamine + NADH + H+ (R00143, EC 1.7.99.1). Catalysed by hydroxylamine reductase: A7E78_12895, A7E78_02820.
  2-Nitropropane => Nitrite. Ethylnitronate + Oxygen + Reduced FMN <=> Acetaldehyde + Nitrite + FMN + H2O (R00025, EC 1.13.12.16). Catalysed by nitronate monooxygenase: A7E78_07115.

Modules complete in this genome
  Nitrogen fixation, nitrogen => ammonia (M00175)
